Organism: Desulfoprunum benzoelyticum. Proteins placed by automatic annotation (unreviewed entries).

Sub-pathway: malonyl-CoA from acetyl-CoA
Step 1 of 1: acetyl-CoA carboxytransferase (EC 2.1.3.15). Genes: HNQ81_000958 (A0A840UNN7)
  N(6)-carboxybiotinyl-L-lysyl-[protein] + acetyl-CoA = N(6)-biotinyl-L-lysyl-[protein] + malonyl-CoA [RHEA:54728]

Pathway: malonyl-CoA biosynthesis (lipid metabolism) in Desulfoprunum benzoelyticum.
